Protein glycosylation in Nonomuraea polychroma

Class: Protein modification. Proteins placed by automatic annotation (unreviewed entries).

Other members. Genes: EDD27_7579 (A0A438MG69), EDD27_7581 (A0A438MHA9)
